# Protein biosynthesis > ribosome biogenesis > large ribosomal subunit (LSU) > LSU proteome > component uL30

Organism: Spirodela polyrhiza
Source: MapMan bin assignment (MapMan store resource 545)

Genes assigned to this bin (2):
- spipo5g0021500
- spipo5g0003200

Identifier: 17.1.2.1.32
Parent bin: Protein biosynthesis > ribosome biogenesis > large ribosomal subunit (LSU) > LSU proteome
